One subsystem of EMBL GEMs Gemella bergeriae ATCC 700627, a genome-scale metabolic model of Gemella bergeriae ATCC 700627: 6 reactions and 3 genes.
The model file names no subsystems; reactions are grouped by the subsystem or pathway that their identifiers have in BiGG, VMH, KEGG or MetaCyc, so a group may be only a fragment of its pathway.

1. Mevalonate kinase  atp, EC 2.7.1.36
   ATP + R Mevalonate → ADP + H+ + R 5 Phosphomevalonate  (cytosol)
   Genes: WP_021752504.1

2. Phosphomevalonate kinase, EC 2.7.4.2
   ATP + R 5 Phosphomevalonate → ADP + R 5 Diphosphomevalonate  (cytosol)
   Genes: WP_040460779.1

3. Diphosphomevalonate decarboxylase, EC 4.1.1.33
   ATP + R 5 Diphosphomevalonate → ADP + CO2 + Isopentenyl diphosphate + Phosphate  (cytosol)
   Genes: WP_040460778.1

4. Mevalonate kinase  ctp, EC 2.7.1.36
   CTP + R Mevalonate → CDP + H+ + R 5 Phosphomevalonate  (cytosol)
   Genes: WP_021752504.1

5. Mevalonate kinase  gtp, EC 2.7.1.36
   GTP + R Mevalonate → GDP + H+ + R 5 Phosphomevalonate  (cytosol)
   Genes: WP_021752504.1

6. Mevalonate kinase  utp, EC 2.7.1.36
   UTP + R Mevalonate → H+ + UDP + R 5 Phosphomevalonate  (cytosol)
   Genes: WP_021752504.1

Subsystem: Sterol Biosynthesis